tRNA modification in Methanosphaera stadtmanae DSM 3091

Genome GCF_000012545.1 (Euryarchaeota); 32 of 67 orthologous groups present.

- DusA, tRNA-dihydrouridine synthase (COG0042; EC 1.3.1.91): MSP_RS06985 (WP_011406975.1, 242 aa)
- MiaB, tRNA A37 methylthiotransferase MiaB (COG0621; EC 2.8.4.3): MSP_RS01900 (WP_011405979.1, 424 aa)
- TsaC, tRNA A37 threonylcarbamoyladenosine synthetase subunit TsaC/SUA5/YrdC (COG0009; EC 2.7.7.87): MSP_RS00475 (WP_048059794.1, 206 aa)
- TsaD, tRNA A37 threonylcarbamoyltransferase TsaD (COG0533; EC 2.3.1.234): MSP_RS00065 (WP_011405632.1, 534 aa)
- Bud32, tRNA A37 threonylcarbamoyltransferase component Bud32 (COG3642): MSP_RS00065 (WP_011405632.1, 534 aa)
- Pcc1, tRNA A37 threonylcarbamoyladenosine modification (KEOPS) complex,  Pcc1 subunit (COG2892): MSP_RS06230 (WP_011406831.1, 86 aa)
- Trm11, tRNA G10 N-methylase Trm11 (COG1041; EC 2.1.1.214): MSP_RS06545 (WP_011406895.1, 356 aa)
- MnmC, tRNA U34 5-methylaminomethyl-2-thiouridine-forming methyltransferase MnmC (COG4121; EC 2.1.1.61): MSP_RS00375 (WP_011405694.1, 400 aa)
- QueC, 7-cyano-7-deazaguanine synthase (queuosine biosynthesis) (COG0603; EC 6.3.4.20): MSP_RS05805 (WP_011406751.1, 226 aa)
- QueD, 6-pyruvoyl-tetrahydropterin synthase (COG0720; EC 4.1.2.50): MSP_RS07120 (WP_011407002.1, 160 aa)
- QueE, 7-carboxy-7-deazaguanine synthase NrdG/QueE (COG0602; EC:4.3.99.3): MSP_RS07115 (WP_255359968.1, 219 aa), MSP_RS07720 (WP_011407115.1, 198 aa)
- QueG, Epoxyqueuosine reductase QueG (queuosine biosynthesis) (COG1600; EC 1.17.99.6): MSP_RS01330 (WP_011405880.1, 236 aa), MSP_RS02865 (WP_011406170.1, 225 aa)
- CCA1, tRNA nucleotidyltransferase (CCA-adding enzyme) (COG1746; EC 2.7.7.72): MSP_RS00425 (WP_255359970.1, 450 aa)
- Cgi121, tRNA threonylcarbamoyladenosine modification (KEOPS) complex,  Cgi121 subunit (COG1617): MSP_RS06535 (WP_011406893.1, 171 aa)
- Gcd14, tRNA A58 N-methylase Trm61 (COG2519; EC 2.1.1.220): MSP_RS00020 (WP_011405623.1, 244 aa)
- Pus10, tRNA U54 and U55 pseudouridine synthase Pus10 (COG1258; EC 5.4.99.25): MSP_RS07680 (WP_011407107.1, 407 aa)
- SEN2, tRNA splicing endonuclease subunit SEN34 (COG1676; EC 4.6.1.16): MSP_RS03275 (WP_011406250.1, 167 aa)
- Tan1, tRNA(Ser,Leu) C12 N-acetylase TAN1, contains THUMP domain (COG1818): MSP_RS00380 (WP_011405695.1, 181 aa)
- Tgt, Queuine/archaeosine tRNA-ribosyltransferase (COG0343; EC 2.4.2.29): MSP_RS02610 (WP_011406119.1, 674 aa)
- Thg1, tRNA(His) 5'-end guanylyltransferase (COG4021; EC 2.7.7.79): MSP_RS05685 (WP_011406727.1, 237 aa)
- TiaS, tRNA(Ile2) C34 agmatinyltransferase TiaS (COG1571; EC 6.3.4.22): MSP_RS05660 (WP_048059882.1, 406 aa), MSP_RS07380 (WP_011407051.1, 315 aa)
- TilS, tRNA(Ile)-lysidine synthase TilS/MesJ or tRNA-C32 2-thiocytidine synthase TtcA (COG0037; EC 6.3.4.19;EC 2.8.1.-): MSP_RS01455 (WP_011405899.1, 283 aa), MSP_RS01665 (WP_011405941.1, 319 aa)
- TmcAL, tRNA(Met) C34-N4-acetylcytidine synthase TmcAL (COG1323; EC 6.3.4.-): MSP_RS01630 (WP_011405934.1, 371 aa)
- Trm5, tRNA-G37 N-methylase Trm5 (COG2520; EC 2.1.1.228): MSP_RS01495 (WP_011405907.1, 243 aa), MSP_RS05060 (WP_011406605.1, 340 aa)
- Trm7, tRNA-C32/G34 (ribose-2'-O)-methylase Trm7 (COG0293; EC 2.1.1.205): MSP_RS01840 (WP_011405967.1, 206 aa)
- TrmJ, tRNA-C32,U32 (ribose-2'-O)-methylase TrmJ or a related methyltransferase (COG0565; EC 2.1.1.200): MSP_RS05185 (WP_011406630.1, 238 aa)
- Trm1, tRNA-G26 N,N-dimethylase Trm1 (COG1867; EC 2.1.1.216): MSP_RS01465 (WP_011405901.1, 390 aa)
- TruA, tRNA-U38,U39,U40 pseudouridine synthase TruA (COG0101; EC 5.4.99.12): MSP_RS01960 (WP_011405989.1, 274 aa)
- TruB, tRNA-U55 pseudouridine synthase TruB (COG0130; EC 5.4.99.25): MSP_RS04355 (WP_011406460.1, 321 aa)
- TruD, tRNA(Glu) U13 pseudouridine synthase TruD (COG0585; EC 5.4.99.27): MSP_RS01110 (WP_011405837.1, 416 aa)
- Tyw1, Wyosine [tRNA(Phe)-imidazoG37] synthetase (COG0731; EC 4.1.3.44): MSP_RS06875 (WP_011406954.1, 315 aa)
- , Predicted subunit of tRNA(5-methylaminomethyl-2-thiouridylate) methyltransferase (COG2117): MSP_RS02990 (WP_011406194.1, 196 aa)
Not found in this genome: MiaA (COG0324), MiaE (COG4445), TsaB (COG1214), TsaE (COG0802), TcdA (COG1179), TrmB (COG0220), TrmD (COG0336), MnmA (COG0482), MnmE (COG0486), MnmG (COG0445), PcnB (COG0617), QueA (COG0809), QueFC (COG0780), SelU (COG2603), SpoU (COG0566), TadA (COG0590), RluF (COG1187), TmcA (COG1444), Trl1 (COG5324), Trm4 (COG0144), TrmA (COG2265), TrmFO (COG1206), Dcm (COG0270), CmoB (COG0500), CmoM (COG2227), TapT (COG1187), TrmK (COG2384), TrmL (COG0219), TrmN6 (COG4123), TrmO (COG1720), TrmR (COG4122), TrmY (COG1901), Trm10 (COG2419), Trm14 (COG0116), Tyw3 (COG1590)
